A KEGG organism pathway
Organism: Frischella perrara (Prokaryotes > Bacteria > other Gammaproteobacteria > Frischella)
The steps and any description are KEGG's general ones. This genome's genes are matched to them by orthology.

Reactions:
  Acetyl-CoA <=> Acetoacetyl-CoA. 2 Acetyl-CoA <=> CoA + Acetoacetyl-CoA (R00238, EC 2.3.1.9). Catalysed by acetyl-CoA C-acetyltransferase: FPB0191_00607, FPB0191_00683.
  4-Aminobutanoate <=> Succinate semialdehyde. 4-Aminobutanoate + 2-Oxoglutarate <=> Succinate semialdehyde + L-Glutamate (R01648, EC 2.6.1.19). Catalysed by 4-aminobutyrate aminotransferase / (S)-3-amino-2-methylpropionate transaminase / 5-aminovalerate transaminase: FPB0191_00527.
  Succinate <=> Fumarate. Quinone + Succinate <=> Hydroquinone + Fumarate (R02164, EC 1.3.5.1). Catalysed by succinate dehydrogenase subunit C: FPB0191_01571; succinate dehydrogenase subunit D: FPB0191_01570.
  Pyruvate => Acetyl-CoA. Acetyl-CoA + Formate <=> CoA + Pyruvate (R00212, EC 2.3.1.54). Catalysed by formate C-acetyltransferase: FPB0191_00352.
  Pyruvate => (S)-2-Acetolactate. (S)-2-Acetolactate + CO2 <=> 2 Pyruvate (R00226, EC 2.2.1.6). Catalysed by acetolactate synthase I/II/III large subunit: FPB0191_00757, FPB0191_01700; acetolactate synthase I/III small subunit: FPB0191_00758; acetolactate synthase II small subunit: FPB0191_01699.
  Pyruvate => Acetyl-CoA. 2 Reduced ferredoxin + Acetyl-CoA + CO2 + 2 H+ <=> 2 Oxidized ferredoxin + Pyruvate + CoA (R01196, EC 1.2.7.1). Catalysed by pyruvate-ferredoxin/flavodoxin oxidoreductase: FPB0191_01375.
  Butanal => Butanoyl-CoA. Butanal + CoA + NAD+ <=> Butanoyl-CoA + NADH + H+ (R01172, EC 1.2.1.10). Catalysed by acetaldehyde dehydrogenase / alcohol dehydrogenase: FPB0191_02048.
  Crotonoyl-CoA => Butanoyl-CoA. Butanoyl-CoA + NAD+ <=> Crotonoyl-CoA + NADH + H+ (R01171, EC 1.3.1.44). Catalysed by enoyl-[acyl-carrier protein] reductase / trans-2-enoyl-CoA reductase (NAD+): FPB0191_01163.
  (S)-3-Hydroxybutanoyl-CoA <=> Acetoacetyl-CoA. (S)-3-Hydroxybutanoyl-CoA + NADP+ <=> Acetoacetyl-CoA + NADPH + H+ (R01976, EC 1.1.1.157). Catalysed by 3-hydroxybutyryl-CoA dehydrogenase: FPB0191_00578.
  (R)-3-((R)-3-Hydroxybutanoyloxy)butanoate <=> (R)-3-Hydroxybutanoate. (R)-3-((R)-3-Hydroxybutanoyloxy)butanoate + H2O <=> 2 (R)-3-Hydroxybutanoate (R00048, EC 3.1.1.22). Catalysed by hydroxybutyrate-dimer hydrolase: FPB0191_00792.

This pathway is Butanoate metabolism - Frischella perrara.
KEGG pathway fpp00650
Class: Metabolism > Carbohydrate metabolism
